Organism: Ananas comosus
Source: MapMan bin assignment (PLAZA 5.0)

Genes assigned to this bin (2):
- LOC109724500 (40S ribosomal protein S21)
- LOC109720832 (40S ribosomal protein S21-like)

MapMan bin: Protein biosynthesis > ribosome biogenesis > small ribosomal subunit (SSU) > SSU proteome > component RPS21
Identifier: 17.1.3.1.23
Parent bin: Protein biosynthesis > ribosome biogenesis > small ribosomal subunit (SSU) > SSU proteome
